Nutrient uptake > nitrogen assimilation > nitrate uptake system > signalling factor (NRG2)
Acer truncatum, MapMan bin assignment (PLAZA 5.0)

Identifier: 25.1.2.2
Parent bin: Nutrient uptake > nitrogen assimilation > nitrate uptake system

Genes assigned to this bin (1):
- Atru.chr5.128
